DTDP-L-rhamnose biosynthesis in Micromonospora radicis

Class: Carbohydrate biosynthesis. Proteins placed by automatic annotation (unreviewed entries).

Other members. Genes: D2L64_26785 (A0A418MMK4), D2L64_07445 (A0A418MX85), rfbD (D2L64_01645, A0A418N1F9)
